Riboflavin biosynthesis in Salix dunnii

Class: Cofactor biosynthesis. Proteins placed by automatic annotation (unreviewed entries).

Sub-pathway: 5-amino-6-(D-ribitylamino)uracil from GTP
Step 1 of 4: GTP cyclohydrolase II (EC 3.5.4.25). Genes: SADUNF_Sadunf16G0189700 (A0A835J7K5), SADUNF_Sadunf17G0046300 (A0A835J7X7), SADUNF_Sadunf16G0127300 (A0A835MGD4), SADUNF_Sadunf07G0084600 (A0A835MW05), SADUNF_Sadunf05G0045600 (A0A835N3I6)
  GTP + 4 H2O = 2,5-diamino-6-hydroxy-4-(5-phosphoribosylamino)-pyrimidine + formate + 2 phosphate + 3 H(+) [RHEA:23704]
Step 3 of 4: 5-amino-6-(5-phosphoribosylamino)uracil reductase (EC 1.1.1.193). Genes: SADUNF_Sadunf19G0063000 (A0A835IYP2)
  5-amino-6-(5-phospho-D-ribitylamino)uracil + NADP(+) = 5-amino-6-(5-phospho-D-ribosylamino)uracil + NADPH + H(+) [RHEA:17845]
  5-amino-6-(5-phospho-D-ribosylamino)uracil + H2O = 5,6-diaminouracil + D-ribose 5-phosphate [RHEA:55020]
  2,5-diamino-6-hydroxy-4-(5-phosphoribosylamino)-pyrimidine + H2O = 2,5,6-triamino-4-hydroxypyrimidine + D-ribose 5-phosphate [RHEA:23436]

Sub-pathway: riboflavin from 2-hydroxy-3-oxobutyl phosphate and 5-amino-6-(D-ribitylamino)uracil
Step 1 of 2: 6,7-dimethyl-8-ribityllumazine synthase (EC 2.5.1.78). Genes: SADUNF_Sadunf17G0004800 (A0A835J6U9)
  (2S)-2-hydroxy-3-oxobutyl phosphate + 5-amino-6-(D-ribitylamino)uracil = 6,7-dimethyl-8-(1-D-ribityl)lumazine + phosphate + 2 H2O + H(+) [RHEA:26152]

Not placed at a step:
Other members. Genes: SADUNF_Sadunf14G0056900 (A0A835JFY2)
